Alpha-ribazole biosynthesis in Phocaeicola dorei CL02T12C06

Class: Nucleoside biosynthesis. Proteins placed by automatic annotation (unreviewed entries).

Sub-pathway: alpha-ribazole from 5,6-dimethylbenzimidazole
Step 1 of 2: nicotinate-nucleotide--dimethylbenzimidazole phosphoribosyltransferase (EC 2.4.2.21). Genes: HMPREF1064_03206 (I9QNW7)
  5,6-dimethylbenzimidazole + nicotinate beta-D-ribonucleotide = alpha-ribazole 5'-phosphate + nicotinate + H(+) [RHEA:11196]
